# Valine, leucine and isoleucine biosynthesis - Candidatus Lokiarchaeum sp. GC14_75
KEGG pathway loki00290
Organism: Candidatus Lokiarchaeum sp. GC14_75 (Prokaryotes > Archaea > Promethearchaeota > Lokiarchaeum)
The steps and any description are KEGG's general ones. This genome's genes are matched to them by orthology.
Class: Metabolism > Amino acid metabolism

[Leucine biosynthesis, 2-oxoisovalerate => 2-oxoisocaproate (module M00432, complete in this genome)]
(1) 3-Methyl-2-oxobutanoic acid + Acetyl-CoA => alpha-Isopropylmalate. alpha-Isopropylmalate + CoA <=> Acetyl-CoA + 3-Methyl-2-oxobutanoic acid + H2O (R01213, EC 2.3.3.13). Catalysed by 2-isopropylmalate synthase: leuA_3 (Lokiarch_28270), leuA_5 (Lokiarch_47340).
(2) alpha-Isopropylmalate <=> (2R,3S)-3-Isopropylmalate. alpha-Isopropylmalate <=> 2-Isopropylmaleate + H2O (R03968, EC 4.2.1.33). Catalysed by 3-isopropylmalate/(R)-2-methylmalate dehydratase large subunit: dmdA_1 (Lokiarch_28280), leuC_1 (Lokiarch_39930), dmdA_3 (Lokiarch_47350); 3-isopropylmalate/(R)-2-methylmalate dehydratase small subunit: Lokiarch_28290, leuD_1 (Lokiarch_39940), Lokiarch_47360, leuD_2 (Lokiarch_51750). Then: (2R,3S)-3-Isopropylmalate <=> 2-Isopropylmaleate + H2O (R04001, EC 4.2.1.33). Catalysed by 3-isopropylmalate/(R)-2-methylmalate dehydratase large subunit: dmdA_1, leuC_1, dmdA_3; 3-isopropylmalate/(R)-2-methylmalate dehydratase small subunit: Lokiarch_28290, leuD_1, Lokiarch_47360, leuD_2.
(3) (2R,3S)-3-Isopropylmalate => 4-Methyl-2-oxopentanoate. (2R,3S)-3-Isopropylmalate + NAD+ <=> (2S)-2-Isopropyl-3-oxosuccinate + NADH + H+ (R04426, EC 1.1.1.85). Catalysed by 3-isopropylmalate dehydrogenase: leuB (Lokiarch_38570). Then: 4-Methyl-2-oxopentanoate + CO2 <=> (2S)-2-Isopropyl-3-oxosuccinate (R01652). Non-enzymatic.

[Isoleucine biosynthesis, pyruvate => 2-oxobutanoate (module M00535, partly present)]
(1) Pyruvate => (R)-2-Methylmalate. Reaction R07399. No gene is listed for this step.
(2) (R)-2-Methylmalate => 2-Methylmaleate. (R)-2-Methylmalate <=> 2-Methylmaleate + H2O (R03896, EC 4.2.1.35). Catalysed by 3-isopropylmalate/(R)-2-methylmalate dehydratase large subunit: dmdA_1, leuC_1, dmdA_3; 3-isopropylmalate/(R)-2-methylmalate dehydratase small subunit: Lokiarch_28290, leuD_1, Lokiarch_47360, leuD_2.
(3) 2-Methylmaleate => D-erythro-3-Methylmalate. 2-Methylmaleate + H2O <=> D-erythro-3-Methylmalate (R03898, EC 4.2.1.35). Catalysed by 3-isopropylmalate/(R)-2-methylmalate dehydratase large subunit: dmdA_1, leuC_1, dmdA_3; 3-isopropylmalate/(R)-2-methylmalate dehydratase small subunit: Lokiarch_28290, leuD_1, Lokiarch_47360, leuD_2.
(4) D-erythro-3-Methylmalate => 2-Oxobutanoate. 2-Oxobutanoate + CO2 + NADH + H+ <=> D-erythro-3-Methylmalate + NAD+ (R00994, EC 1.1.1.85). Catalysed by 3-isopropylmalate dehydrogenase: leuB.

[Further reactions]
Pyruvate => (S)-2-Acetolactate. (S)-2-Acetolactate + CO2 <=> 2 Pyruvate (R00226, EC 2.2.1.6). Catalysed by acetolactate synthase I/II/III large subunit: ilvB_1 (Lokiarch_26390), ilvB_2 (Lokiarch_26400), ilvI_1 (Lokiarch_26410), ilvI_2 (Lokiarch_35060), ilvB_3 (Lokiarch_35070), ilvB_4 (Lokiarch_35080), ilvI_3 (Lokiarch_50920).
3-Methyl-2-oxobutanoic acid => L-Valine. L-Valine + 2-Oxoglutarate <=> 3-Methyl-2-oxobutanoic acid + L-Glutamate (R01214, EC 2.6.1.42). Catalysed by branched-chain amino acid aminotransferase: ilvK_1 (Lokiarch_04200), ilvK_2 (Lokiarch_53210).
2-Oxobutanoate => (S)-2-Aceto-2-hydroxybutanoate. Pyruvate + 2-Oxobutanoate <=> (S)-2-Aceto-2-hydroxybutanoate + CO2 (R08648, EC 2.2.1.6). Catalysed by acetolactate synthase I/II/III large subunit: ilvB_1, ilvB_2, ilvI_1, ilvI_2, ilvB_3, ilvB_4, ilvI_3.
(S)-3-Methyl-2-oxopentanoic acid => L-Isoleucine. L-Isoleucine + 2-Oxoglutarate <=> (S)-3-Methyl-2-oxopentanoic acid + L-Glutamate (R02199, EC 2.6.1.42). Catalysed by branched-chain amino acid aminotransferase: ilvK_1, ilvK_2.
L-Threonine => 2-Oxobutanoate. L-Threonine <=> 2-Oxobutanoate + Ammonia (R00996, EC 4.3.1.19). Catalysed by threonine dehydratase: Lokiarch_24940.
3-Methyl-2-oxobutanoic acid <=> L-Valine. L-Valine + Pyruvate <=> 3-Methyl-2-oxobutanoic acid + L-Alanine (R01215, EC 2.6.1.66). Catalysed by alanine-synthesizing transaminase: alaA_1 (Lokiarch_24700), alaA_2 (Lokiarch_38230), alaA_3 (Lokiarch_39030), alaA_4 (Lokiarch_45740).
L-Leucine <=> 4-Methyl-2-oxopentanoate. L-Leucine + 2-Oxoglutarate <=> 4-Methyl-2-oxopentanoate + L-Glutamate (R01090, EC 2.6.1.42). Catalysed by branched-chain amino acid aminotransferase: ilvK_1, ilvK_2.

[Modules complete in this genome]
Leucine biosynthesis, 2-oxoisovalerate => 2-oxoisocaproate (M00432)
